GMP biosynthesis in Thermus arciformis

Class: Purine metabolism. Proteins placed by automatic annotation (unreviewed entries).

Sub-pathway: GMP from XMP (L-Gln route)
Step 1 of 1: GMP synthase (glutamine-hydrolyzing) (EC 6.3.5.2). Genes: guaA (SAMN04488243_11328, A0A1G7GB22)
  XMP + L-glutamine + ATP + H2O = GMP + L-glutamate + AMP + diphosphate + 2 H(+) [RHEA:11680]
